One subsystem of 16bestgem Ascophyllum nodosum MALE, a genome-scale metabolic model of Ascophyllum nodosum: 3 reactions and 28 genes.

1. ATP:nucleoside-phosphate phosphotransferase
   ATP + UMP → ADP + UDP  (cytosol)
   Genes: (A_nodosum_M_contig1257_28_2) or (A_nodosum_M_contig3_32_1) or (A_nodosum_M_contig385_8_1) or (A_nodosum_M_contig740_23_1) or (A_nodosum_M_contig1150_5_1 and A_nodosum_M_contig3744_1_1 and A_nodosum_M_contig8965_1_1 and A_nodosum_M_contig50_70_3 and A_nodosum_M_contig582_6_1 and A_nodosum_M_contig4674_1_1 and A_nodosum_M_contig177_4_2) or (A_nodosum_M_contig786_6_2)

2. ATP:nucleoside-diphosphate phosphatransferase
   ATP + UDP → ADP + UTP  (cytosol)
   Genes: (A_nodosum_M_contig29_35_1) or (A_nodosum_M_contig1218_32_4) or (A_nodosum_M_contig37_40_2) or (A_nodosum_M_contig2082_13_1) or (A_nodosum_M_contig740_23_1) or (A_nodosum_M_contig58_50_1) or (A_nodosum_M_contig1071_7_1) or (A_nodosum_M_contig3060_5_1) or (A_nodosum_M_contig192_8_4) or (A_nodosum_M_contig227_18_1) or (A_nodosum_M_contig175_36_29) or (A_nodosum_M_contig809_17_1) or (A_nodosum_M_contig1058_41_2) or (A_nodosum_M_contig1257_28_2) or (A_nodosum_M_contig385_8_1) or (A_nodosum_M_contig1218_32_4 and A_nodosum_M_contig175_36_29) or (A_nodosum_M_contig1058_41_2 and A_nodosum_M_contig227_18_1) or (A_nodosum_M_contig58_50_1 and A_nodosum_M_contig1071_7_1) or (A_nodosum_M_contig1218_32_4 and A_nodosum_M_contig175_36_29 and A_nodosum_M_contig29_35_1)

3. UTP:ammonia ligase(ADP-forming)
   ATP + UTP + L-glutamine + H2O → 2 H+ + ADP + phosphate + CTP + L-glutamate  (cytosol)
   Genes: (A_nodosum_M_contig10_74_1) or (A_nodosum_M_contig576_20_1) or (A_nodosum_M_contig3439_3_6) or (A_nodosum_M_contig182_14_4) or (A_nodosum_M_contig182_14_4 and A_nodosum_M_contig3439_3_6)

Subsystem: UTP and CTP de novo biosynthesis